Methane metabolism - Tenacibaculum finnmarkense
KEGG pathway tfi00680
Organism: Tenacibaculum finnmarkense (Prokaryotes > Bacteria > Bacteroidota > Tenacibaculum)
The steps and any description are KEGG's general ones. This genome's genes are matched to them by orthology.
Only part of this genome's gene assignments is listed here.
Class: Metabolism > Energy metabolism

Serine biosynthesis, glycerate-3P => serine (module M00020, partly present)
(1) 3-Phospho-D-glycerate => 3-Phosphonooxypyruvate. 3-Phospho-D-glycerate + NAD+ <=> 3-Phosphonooxypyruvate + NADH + H+ (R01513, EC 1.1.1.95). Catalysed by D-3-phosphoglycerate dehydrogenase / 2-oxoglutarate reductase: PJJ26_01880.
(2) 3-Phosphonooxypyruvate => O-Phospho-L-serine. O-Phospho-L-serine + 2-Oxoglutarate <=> 3-Phosphonooxypyruvate + L-Glutamate (R04173, EC 2.6.1.52). Catalysed by phosphoserine aminotransferase: serC (PJJ26_07440).
(3) O-Phospho-L-serine => L-Serine. Reaction R00582.

Formaldehyde assimilation, xylulose monophosphate pathway (module M00344, partly present)
(1) Formaldehyde => Glycerone. Reaction R01440.
(2) Glycerone => Glycerone phosphate. Reaction R01011.
(3) Glycerone phosphate <=> D-Fructose 1,6-bisphosphate. D-Fructose 1,6-bisphosphate <=> Glycerone phosphate + D-Glyceraldehyde 3-phosphate (R01068, EC 4.1.2.13). Catalysed by fructose-bisphosphate aldolase, class II: fbaA (PJJ26_02790).
(4) D-Fructose 1,6-bisphosphate => D-Fructose 6-phosphate. D-Fructose 1,6-bisphosphate + H2O <=> D-Fructose 6-phosphate + Orthophosphate (R00762, EC 3.1.3.11). Catalysed by fructose-1,6-bisphosphatase I: fbp (PJJ26_12530).

Further reactions
Glycine => L-Serine. 5,10-Methylenetetrahydrofolate + Glycine + H2O <=> Tetrahydrofolate + L-Serine (R00945, EC 2.1.2.1). Catalysed by glycine hydroxymethyltransferase: PJJ26_06265.
2-Phospho-D-glycerate <=> Phosphoenolpyruvate. 2-Phospho-D-glycerate <=> Phosphoenolpyruvate + H2O (R00658, EC 4.2.1.11). Catalysed by enolase 1/2/3: eno (PJJ26_04440).
Oxaloacetate => (S)-Malate. (S)-Malate + NAD+ <=> Oxaloacetate + NADH + H+ (R00342, EC 1.1.1.37). Catalysed by malate dehydrogenase: mdh (PJJ26_10525).
Acetate <=> Acetyl phosphate. ATP + Acetate <=> ADP + Acetyl phosphate (R00315, EC 2.7.2.1). Catalysed by acetate kinase: PJJ26_02930.
Acetyl phosphate <=> Acetyl-CoA. Acetyl-CoA + Orthophosphate <=> CoA + Acetyl phosphate (R00230, EC 2.3.1.8). Catalysed by phosphate acetyltransferase: pta (PJJ26_02925).
Acetate <=> Acetyl-CoA. ATP + Acetate + CoA <=> AMP + Diphosphate + Acetyl-CoA (R00235, EC 6.2.1.1). Catalysed by acetyl-CoA synthetase: acs (PJJ26_09300).
(2R)-3-Sulfolactate => 3-Sulfopyruvate. (2R)-3-Sulfolactate + NAD+ <=> 3-Sulfopyruvate + NADH + H+ (R07136, EC 1.1.1.37). Catalysed by malate dehydrogenase: mdh.
D-Fructose 6-phosphate => D-Fructose 1,6-bisphosphate. ATP + D-Fructose 6-phosphate <=> ADP + D-Fructose 1,6-bisphosphate (R00756, EC 2.7.1.11). Catalysed by 6-phosphofructokinase 1: pfkA (PJJ26_04285).
L-Serine => 5,10-Methylenetetrahydromethanopterin. L-Serine + 5,6,7,8-Tetrahydromethanopterin <=> 5,10-Methylenetetrahydromethanopterin + Glycine + H2O (R09099, EC 2.1.2.1). Catalysed by glycine hydroxymethyltransferase: PJJ26_06265.
2-Phospho-D-glycerate <=> 3-Phospho-D-glycerate (R01518, EC 5.4.2.12). Catalysed by 2,3-bisphosphoglycerate-independent phosphoglycerate mutase: gpmI (PJJ26_02355).
